L-tryptophan degradation via kynurenine pathway in Scaptodrosophila lebanonensis

Class: Amino-acid degradation. Proteins placed by automatic annotation (unreviewed entries).

Sub-pathway: L-kynurenine from L-tryptophan
Step 1 of 2: tryptophan 2,3-dioxygenase (EC 1.13.11.11). Genes: LOC115626788 (A0A6J2TPZ5)
  L-tryptophan + O2 = N-formyl-L-kynurenine [RHEA:24536]
Step 2 of 2: arylformamidase (EC 3.5.1.9). Genes: LOC115626075 (A0A6J2TQ02)
  N-formyl-L-kynurenine + H2O = L-kynurenine + formate + H(+) [RHEA:13009]
